Organism: Mus musculus (translated from human by orthology)
Evidence: text mining, prediction, high-throughput screens or automatic expansion of pathway diagrams; not curated as such by hand

Text-mined or predicted regulation:
- Transcription factors without a cited paper, each regulates transcription of [this gene product]: Ctcf, Ets1, Sox2, Stat1 [PAZAR, DoRothEA confidence D]; Elf1, Six5 [ENCODE-proximal]; Myc [RegNetwork, TRED, DoRothEA confidence D]; Thap11 [ReMap, DoRothEA confidence D]

Target: Cyb561d2
Identifier: Q9WUE3
Protein name: Transmembrane reductase CYB561D2